Molybdopterin biosynthesis in Collinsella aerofaciens C11

Genome GCF_003856815.1 (Actinomycetota); 9 of 12 orthologous groups present.

- ModA, ABC-type molybdate transport system, periplasmic component (COG0725): CV096_RS06070 (WP_124786302.1, 290 aa)
- ModB, ABC-type molybdate transport system, permease component (COG4149): CV096_RS06065 (WP_241154578.1, 480 aa)
- MoaA, GTP 3',8-cyclase MoaA (COG2896; EC 4.1.99.22): CV096_RS01760 (WP_241154628.1, 351 aa)
- MoaC, Molybdenum cofactor biosynthesis enzyme MoaC (COG0315; EC 4.6.1.17): CV096_RS10440 (WP_124785916.1, 433 aa)
- MoaE, Molybdopterin synthase catalytic subunit MoaE (COG0314; EC 2.8.1.12): CV096_RS00180 (WP_124785720.1, 138 aa)
- MobA, Molybdopterin-guanine dinucleotide biosynthesis protein A (COG0746; EC 2.7.7.77): CV096_RS05915 (WP_164473311.1, 210 aa)
- MobB, Molybdopterin-guanine dinucleotide biosynthesis adapter protein (COG1763): CV096_RS10440 (WP_124785916.1, 433 aa)
- MoeA, Molybdopterin Mo-transferase (COG0303; EC 2.10.1.1): CV096_RS06080 (WP_124786304.1, 420 aa)
- MoaB, Molybdopterin adenylyltransferase MoaB/MogA (COG0521; EC 2.7.7.75): CV096_RS06075 (WP_124786303.1, 159 aa)
Not found in this genome: ModC (COG4148), MoaD (COG1977), ThiF (COG0476)
